# Protein translocation > mitochondrion > outer mitochondrion membrane TOM translocation system > component OM64

Organism: Vaccinium macrocarpon
Source: MapMan bin assignment (PLAZA 5.0)

Genes assigned to this bin (1):
- vmacro19937

Identifier: 23.2.1.7
Parent bin: Protein translocation > mitochondrion > outer mitochondrion membrane TOM translocation system
